Sulfur relay system - Eubacterium limosum
KEGG pathway elim04122
Organism: Eubacterium limosum (Prokaryotes > Bacteria > Clostridia > Eubacterium)
Genes are placed on KEGG's reference pathway by orthology. The organism may not use every step.
Class: Genetic Information Processing > Folding, sorting and degradation

Ubiquitin and ubiquitin-like proteins (Ubls) are signalling messengers that control many cellular functions, such as cell proliferation, apoptosis, and DNA repair. It is suggested that Ub-protein modification evolved from prokaryotic sulfurtransfer systems. Molybdenum cofactor (Moco) and thiamin are sulfur-containing cofactors whose biosynthesis includes a key sulfur transfer step that uses unique sulfur carrier proteins, MoaD and ThiS. Ubiquitin, MoaD, and ThiS are all structurally related proteins whose C-termini are activated through adenylation by homologous E1-like enzymes. s2T biosynthesis may share similar chemistry with Moco and thiamin synthesis. In Saccharomyces cerevisiae, Urm1 and Uba4 function as part of a ubl protein conjugation system, though they have sequence homology to bacterial sulfur-transfer enzymes and the ability to function in sulfur transfer.

Interactions and regulation (reference wiring, genes placed by orthology)
- Key: -> activation, -| inhibition, => induced expression, =| repressed expression, --- binding, -+- dissociation, ..> indirect effect, -/- lost interaction, ... state change.
- B2M23_04660 [moaD]/B2M23_16030 [moaD] --- B2M23_19915 [moeB]
- B2M23_07700 [iscS]/B2M23_19720 [iscS] -> B2M23_19915 [moeB]
- B2M23_07700 [iscS]/B2M23_19720 [iscS] -> B2M23_19715 [thiI]
- B2M23_19715 [thiI] --- B2M23_11955 [thiF]
- B2M23_11950 [thiS] -> B2M23_11955 [thiF]

Genes
- B2M23_07700: cysteine desulfurase NifS [K04487; EC 2.8.1.7]
- B2M23_19720: cysteine desulfurase NifS [K04487; EC 2.8.1.7]
- B2M23_13890: tRNA 2-thiouridine(34) synthase MnmA [K00566; EC 2.8.1.13]
- B2M23_17730: tRNA(5-methylaminomethyl-2-thiouridine)-methyltransferase [K00566; EC 2.8.1.13]
- B2M23_10910: GTP 3',8-cyclase MoaA [K03639; EC 4.1.99.22]
- B2M23_04660: molybdopterin synthase sulfur carrier subunit [K03636]
- B2M23_16030: MoaD family protein [K03636]
- B2M23_19915: molybdopterin biosynthesis protein MoeB [K21029; EC 2.7.7.80]
- B2M23_10915: cyclic pyranopterin monophosphate synthase MoaC [K03637; EC 4.6.1.17]
- B2M23_19920: molybdenum cofactor biosynthesis protein [K03831; EC 2.7.7.75]
- B2M23_19715: tRNA 4-thiouridine(8) synthase ThiI [K03151; EC 2.8.1.4]
- B2M23_11950: thiamine biosynthesis protein ThiS [K03154]
- B2M23_11955: thiamine biosynthesis protein ThiF [K03148; EC 2.7.7.73]
